# Cardinium endosymbiont of Sogatella furcifera cSfur

Carbohydrate-active enzymes of this genome, by CAZy family (locus or protein name [GenBank protein]).
Taxonomy ID: 650378
Lineage: cellular organisms; Bacteria; Pseudomonadati; FCB group; Bacteroidota/Chlorobiota group; Bacteroidota; Cytophagia; Cytophagales; Amoebophilaceae; Candidatus Cardinium; unclassified Candidatus Cardinium
Glycoside Hydrolases (GH) in 2 proteins; GlycosylTransferases (GT) in 7 proteins; Carbohydrate Esterases (CE) in 1 proteins; Carbohydrate-Binding Modules (CBM) in 1 proteins

GH23+CBM50
  CE557_141 [AXI23979.1]
GH25
  CE557_385 [AXI24208.1]
GT2
  CE557_462 [AXI24281.1]
  CE557_399 [AXI24220.1]
GT5
  CE557_626 (fragment) [AXI24430.1]
GT19
  CE557_566 [AXI24374.1]
GT28
  CE557_675 [AXI24476.1]
GT51
  CE557_139 [AXI23977.1]
GT119
  CE557_455 [AXI24274.1]
CE11
  CE557_777 [AXI24570.1]